MapMan bin: Protein biosynthesis > ribosome biogenesis > large ribosomal subunit (LSU) > LSU processome > 60S ribosomal subunit cytoplasmic maturation
Species: Utricularia gibba
Database: MapMan bin assignment (PLAZA 5.0)
Identifier: 17.1.2.2.3
Parent bin: Protein biosynthesis > ribosome biogenesis > large ribosomal subunit (LSU) > LSU processome
Child terms with annotated genes: Protein biosynthesis > ribosome biogenesis > large ribosomal subunit (LSU) > LSU processome > 60S ribosomal subunit cytoplasmic maturation > ribosome assembly GTPase (LSG1) (1); Protein biosynthesis > ribosome biogenesis > large ribosomal subunit (LSU) > LSU processome > 60S ribosomal subunit cytoplasmic maturation > maturation factor (REIL) (1); Protein biosynthesis > ribosome biogenesis > large ribosomal subunit (LSU) > LSU processome > 60S ribosomal subunit cytoplasmic maturation > maturation factor (NSA2) (2); Protein biosynthesis > ribosome biogenesis > large ribosomal subunit (LSU) > LSU processome > 60S ribosomal subunit cytoplasmic maturation > elongation-factor-like regulatory GTPase (Efl1) (1); Protein biosynthesis > ribosome biogenesis > large ribosomal subunit (LSU) > LSU processome > 60S ribosomal subunit cytoplasmic maturation > maturation factor (Sdo1) (1); Protein biosynthesis > ribosome biogenesis > large ribosomal subunit (LSU) > LSU processome > 60S ribosomal subunit cytoplasmic maturation > maturation factor (OLI2) (1); Protein biosynthesis > ribosome biogenesis > large ribosomal subunit (LSU) > LSU processome > 60S ribosomal subunit cytoplasmic maturation > maturation factor (GDP1) (1); Protein biosynthesis > ribosome biogenesis > large ribosomal subunit (LSU) > LSU processome > 60S ribosomal subunit cytoplasmic maturation > ribosome assembly factor (eIF6) (1)

Protein biosynthesis > ribosome biogenesis > large ribosomal subunit (LSU) > LSU processome > 60S ribosomal subunit cytoplasmic maturation > ribosome assembly GTPase (LSG1) (1):
unitig_699.g19173

Protein biosynthesis > ribosome biogenesis > large ribosomal subunit (LSU) > LSU processome > 60S ribosomal subunit cytoplasmic maturation > maturation factor (REIL) (1):
unitig_32.g11644

Protein biosynthesis > ribosome biogenesis > large ribosomal subunit (LSU) > LSU processome > 60S ribosomal subunit cytoplasmic maturation > maturation factor (NSA2) (2):
- unitig_748.g7832
- unitig_32.g11085

Protein biosynthesis > ribosome biogenesis > large ribosomal subunit (LSU) > LSU processome > 60S ribosomal subunit cytoplasmic maturation > elongation-factor-like regulatory GTPase (Efl1) (1):
- unitig_27.g25353

Protein biosynthesis > ribosome biogenesis > large ribosomal subunit (LSU) > LSU processome > 60S ribosomal subunit cytoplasmic maturation > maturation factor (Sdo1) (1):
unitig_747.g21501

Protein biosynthesis > ribosome biogenesis > large ribosomal subunit (LSU) > LSU processome > 60S ribosomal subunit cytoplasmic maturation > maturation factor (OLI2) (1):
unitig_578.g16234

Protein biosynthesis > ribosome biogenesis > large ribosomal subunit (LSU) > LSU processome > 60S ribosomal subunit cytoplasmic maturation > maturation factor (GDP1) (1):
unitig_32.g10979

Protein biosynthesis > ribosome biogenesis > large ribosomal subunit (LSU) > LSU processome > 60S ribosomal subunit cytoplasmic maturation > ribosome assembly factor (eIF6) (1):
- unitig_744.g24255
